A KEGG organism pathway
Organism: Methanosarcina flavescens (Prokaryotes > Archaea > Methanobacteriota > Methanosarcina)
Derived from the reference map by orthology, which does not show that the pathway is active here.

Reaction sequence 1:
1. L-Glutamine => Carbamoyl phosphate. 2 ATP + L-Glutamine + HCO3- + H2O <=> 2 ADP + Orthophosphate + L-Glutamate + Carbamoyl phosphate (R00575, EC 6.3.5.5). Catalysed by carbamoyl-phosphate synthase large subunit: AOB57_000290; carbamoyl-phosphate synthase small subunit: AOB57_000295.
2. Carbamoyl phosphate => N-Carbamoyl-L-aspartate. Carbamoyl phosphate + L-Aspartate <=> Orthophosphate + N-Carbamoyl-L-aspartate (R01397, EC 2.1.3.2). Catalysed by aspartate carbamoyltransferase catalytic subunit: pyrB (AOB57_007450); aspartate carbamoyltransferase regulatory subunit: AOB57_007455.
3. N-Carbamoyl-L-aspartate <=> (S)-Dihydroorotate. (S)-Dihydroorotate + H2O <=> N-Carbamoyl-L-aspartate (R01993, EC 3.5.2.3). Catalysed by dihydroorotase: AOB57_010050.
4. (S)-Dihydroorotate <=> Orotate. (S)-Dihydroorotate + NAD+ <=> Orotate + H+ + NADH (R01869, EC 1.3.1.14). Catalysed by dihydroorotate dehydrogenase electron transfer subunit: AOB57_005475; dihydroorotate dehydrogenase (NAD+) catalytic subunit: AOB57_005480.
5. Orotate + 5-Phospho-alpha-D-ribose 1-diphosphate <=> Orotidine 5'-phosphate. Orotidine 5'-phosphate + Diphosphate <=> Orotate + 5-Phospho-alpha-D-ribose 1-diphosphate (R01870, EC 2.4.2.10). Catalysed by orotate phosphoribosyltransferase: AOB57_001940.
6. Orotidine 5'-phosphate => UMP. Orotidine 5'-phosphate <=> UMP + CO2 (R00965, EC 4.1.1.23). Catalysed by orotidine-5'-phosphate decarboxylase: pyrF (AOB57_005840).

Reaction sequence 2:
1. UMP <=> UDP. ATP + UMP <=> ADP + UDP (R00158, EC 2.7.4.22). Catalysed by uridylate kinase: AOB57_005130.
2. UDP <=> UTP. ATP + UDP <=> ADP + UTP (R00156, EC 2.7.4.6). Catalysed by nucleoside-diphosphate kinase: AOB57_012090.
3. UTP => CTP. ATP + UTP + Ammonia <=> ADP + Orthophosphate + CTP (R00571, EC 6.3.4.2). Catalysed by CTP synthase: pyrG (AOB57_001805). Alternatively: ATP + UTP + L-Glutamine + H2O <=> ADP + Orthophosphate + CTP + L-Glutamate (R00573, EC 6.3.4.2). Catalysed by CTP synthase: pyrG.
4. CTP <=> CDP. ATP + CDP <=> ADP + CTP (R00570, EC 2.7.4.6). Catalysed by nucleoside-diphosphate kinase: AOB57_012090.

Reaction sequence 3:
1. UDP => dUDP. dUDP + Thioredoxin disulfide + H2O <=> Thioredoxin + UDP (R02018, EC 1.17.4.1). Catalysed by ribonucleoside-diphosphate reductase alpha chain: AOB57_013290.
2. dUDP <=> dUTP. ATP + dUDP <=> ADP + dUTP (R02331, EC 2.7.4.6). Catalysed by nucleoside-diphosphate kinase: AOB57_012090.
3. dUTP => dUMP. dUTP + H2O <=> dUMP + Diphosphate (R02100, EC 3.6.1.23). Catalysed by dUTP diphosphatase: AOB57_005175.
4. dUMP => dTMP. dUMP + 5,10-Methylenetetrahydrofolate <=> Dihydrofolate + dTMP (R02101, EC 2.1.1.45). Catalysed by thymidylate synthase: AOB57_007350.
5. dTMP => dTDP. ATP + dTMP <=> ADP + dTDP (R02094, EC 2.7.4.9). Catalysed by dTMP kinase: AOB57_007780.
6. dTDP <=> dTTP. ATP + dTDP <=> ADP + dTTP (R02093, EC 2.7.4.6). Catalysed by nucleoside-diphosphate kinase: AOB57_012090.

Reaction sequence 4:
1. ADP => dADP. dADP + Thioredoxin disulfide + H2O <=> Thioredoxin + ADP (R02017, EC 1.17.4.1). Catalysed by ribonucleoside-diphosphate reductase alpha chain: AOB57_013290.
2. dADP => dATP. ATP + dADP <=> ADP + dATP (R01137, EC 2.7.4.6). Catalysed by nucleoside-diphosphate kinase: AOB57_012090.
3. New starting compound: GDP => dGDP. dGDP + Thioredoxin disulfide + H2O <=> GDP + Thioredoxin (R02019, EC 1.17.4.1). Catalysed by ribonucleoside-diphosphate reductase alpha chain: AOB57_013290.
4. dGDP => dGTP. ATP + dGDP <=> ADP + dGTP (R01857, EC 2.7.4.6). Catalysed by nucleoside-diphosphate kinase: AOB57_012090.
5. New starting compound: CDP => dCDP. dCDP + Thioredoxin disulfide + H2O <=> Thioredoxin + CDP (R02024, EC 1.17.4.1). Catalysed by ribonucleoside-diphosphate reductase alpha chain: AOB57_013290.
6. dCDP <=> dCTP. ATP + dCDP <=> ADP + dCTP (R02326, EC 2.7.4.6). Catalysed by nucleoside-diphosphate kinase: AOB57_012090.
7. New starting compound: UDP => dUDP. Reaction R02018 (AOB57_013290), as in step 1 of reaction sequence 3.
8. dUDP <=> dUTP. Reaction R02331 (AOB57_012090), as in step 2 of reaction sequence 3.

Further reactions:
  UMP => Uridine. UMP + H2O <=> Uridine + Orthophosphate (R00963, EC 3.1.3.5). Catalysed by 5'/3'-nucleotidase: surE (AOB57_008745).
  UMP => Uracil. UMP + Orthophosphate <=> Uracil + D-Ribose 1,5-bisphosphate (R10838, EC 2.4.2.57). Catalysed by AMP phosphorylase: AOB57_001685.
  dUMP => dUDP. ATP + dUMP <=> ADP + dUDP (R02098, EC 2.7.4.9). Catalysed by dTMP kinase: AOB57_007780.
  dUMP => Deoxyuridine. dUMP + H2O <=> Deoxyuridine + Orthophosphate (R02102, EC 3.1.3.5). Catalysed by 5'/3'-nucleotidase: surE.
  dTMP => Thymidine. dTMP + H2O <=> Thymidine + Orthophosphate (R01569, EC 3.1.3.5). Catalysed by 5'/3'-nucleotidase: surE.
  dTTP => dTMP. dTTP + H2O <=> dTMP + Diphosphate (R11323, EC 3.6.1.-). Catalysed by nucleoside triphosphate pyrophosphatase: maf (AOB57_006110).
  UTP => UMP. UTP + H2O <=> UMP + Diphosphate (R00662, EC 3.6.1.-). Catalysed by nucleoside triphosphate pyrophosphatase: maf.
  UTP => dUTP. UTP + Formate <=> dUTP + CO2 + H2O (R11635, EC 1.1.98.6). Catalysed by ribonucleoside-triphosphate reductase (formate): nrdD (AOB57_008620).
  CTP => CMP. CTP + H2O <=> CMP + Diphosphate (R00515, EC 3.6.1.-). Catalysed by nucleoside triphosphate pyrophosphatase: maf.
  Cytidine => CMP. ATP + Cytidine <=> ADP + CMP (R00513, EC 2.7.1.213). Catalysed by nucleoside kinase: AOB57_012265.
  CMP => Cytidine. CMP + H2O <=> Cytidine + Orthophosphate (R00511, EC 3.1.3.5). Catalysed by 5'/3'-nucleotidase: surE.
  CMP <=> CDP. ATP + CMP <=> ADP + CDP (R00512, EC 2.7.4.25). Catalysed by CMP/dCMP kinase: AOB57_010700.
  CMP => Cytosine. CMP + Orthophosphate <=> Cytosine + D-Ribose 1,5-bisphosphate (R10837, EC 2.4.2.57). Catalysed by AMP phosphorylase: AOB57_001685.
  dCMP => dUMP. dCMP + H2O <=> dUMP + Ammonia (R01663, EC 3.5.4.12). Catalysed by dCMP deaminase: AOB57_008905.
  dCMP => Deoxycytidine. dCMP + H2O <=> Deoxycytidine + Orthophosphate (R01664, EC 3.1.3.5). Catalysed by 5'/3'-nucleotidase: surE.
  dCMP <=> dCDP. ATP + dCMP <=> ADP + dCDP (R01665, EC 2.7.4.25). Catalysed by CMP/dCMP kinase: AOB57_010700.
  2'-Deoxy-5-hydroxymethylcytidine-5'-diphosphate => 2'-Deoxy-5-hydroxymethylcytidine-5'-triphosphate. 2'-Deoxy-5-hydroxymethylcytidine-5'-diphosphate + ATP <=> 2'-Deoxy-5-hydroxymethylcytidine-5'-triphosphate + ADP (R00139, EC 2.7.4.6). Catalysed by nucleoside-diphosphate kinase: AOB57_012090.
  CTP => dCTP. CTP + Formate <=> dCTP + CO2 + H2O (R11636, EC 1.1.98.6). Catalysed by ribonucleoside-triphosphate reductase (formate): nrdD.
  3'-UMP => Uridine. 3'-UMP + H2O <=> Uridine + Orthophosphate (R01877, EC 3.1.3.6). Catalysed by 5'/3'-nucleotidase: surE.
  3'-CMP => Cytidine. 3'-CMP + H2O <=> Cytidine + Orthophosphate (R02370, EC 3.1.3.6). Catalysed by 5'/3'-nucleotidase: surE.

Name of this pathway: Pyrimidine metabolism - Methanosarcina flavescens
KEGG pathway mfz00240
Class: Metabolism > Nucleotide metabolism

Modules complete in this genome:
  De novo pyrimidine biosynthesis, glutamine (+ PRPP) => UMP (M00051)
  Pyrimidine ribonucleotide biosynthesis, UMP => UDP/UTP,CDP/CTP (M00052)
  Pentose bisphosphate pathway (nucleoside degradation), archaea, nucleoside/NMP => 3-PGA/glycerone phosphate (M00968)
